# Purine metabolism - Corallococcus macrosporus HW-1
KEGG pathway mfu00230
Organism: Corallococcus macrosporus HW-1 (Prokaryotes > Bacteria > Myxococcota > Corallococcus)
Projected from a reference pathway through KEGG orthologs, so not all of it need apply to this organism.
Class: Metabolism > Nucleotide metabolism

De novo purine biosynthesis, PRPP + glutamine => IMP (module M00048, complete in this genome):
Step 1: 5-Phospho-alpha-D-ribose 1-diphosphate + L-Glutamine => 5-Phosphoribosylamine. 5-Phosphoribosylamine + Diphosphate + L-Glutamate <=> L-Glutamine + 5-Phospho-alpha-D-ribose 1-diphosphate + H2O (R01072, EC 2.4.2.14). Catalysed by amidophosphoribosyltransferase: LILAB_03115.
Step 2: 5-Phosphoribosylamine => 5'-Phosphoribosylglycinamide. ATP + 5-Phosphoribosylamine + Glycine <=> ADP + Orthophosphate + 5'-Phosphoribosylglycinamide (R04144, EC 6.3.4.13). Catalysed by phosphoribosylamine---glycine ligase: LILAB_22335.
Step 3: 5'-Phosphoribosylglycinamide => 5'-Phosphoribosyl-N-formylglycinamide. 10-Formyltetrahydrofolate + 5'-Phosphoribosylglycinamide <=> Tetrahydrofolate + 5'-Phosphoribosyl-N-formylglycinamide (R04325, EC 2.1.2.2). Catalysed by phosphoribosylglycinamide formyltransferase 1: LILAB_21200.
Step 4: 5'-Phosphoribosyl-N-formylglycinamide => 2-(Formamido)-N1-(5'-phosphoribosyl)acetamidine. ATP + 5'-Phosphoribosyl-N-formylglycinamide + L-Glutamine + H2O <=> ADP + Orthophosphate + 2-(Formamido)-N1-(5'-phosphoribosyl)acetamidine + L-Glutamate (R04463, EC 6.3.5.3). Catalysed by phosphoribosylformylglycinamidine synthase: LILAB_19440.
Step 5: 2-(Formamido)-N1-(5'-phosphoribosyl)acetamidine => Aminoimidazole ribotide. ATP + 2-(Formamido)-N1-(5'-phosphoribosyl)acetamidine <=> ADP + Orthophosphate + Aminoimidazole ribotide (R04208, EC 6.3.3.1). Catalysed by phosphoribosylformylglycinamidine cyclo-ligase: LILAB_21205.
Step 6: Aminoimidazole ribotide => 5-Carboxyamino-1-(5-phospho-D-ribosyl)imidazole. ATP + Aminoimidazole ribotide + HCO3- <=> ADP + Orthophosphate + 5-Carboxyamino-1-(5-phospho-D-ribosyl)imidazole (R07404, EC 6.3.4.18). Catalysed by 5-(carboxyamino)imidazole ribonucleotide synthase: LILAB_20350.
Step 7: 5-Carboxyamino-1-(5-phospho-D-ribosyl)imidazole <=> 1-(5-Phospho-D-ribosyl)-5-amino-4-imidazolecarboxylate (R07405, EC 5.4.99.18). Catalysed by 5-(carboxyamino)imidazole ribonucleotide mutase: LILAB_20355.
Step 8: 1-(5-Phospho-D-ribosyl)-5-amino-4-imidazolecarboxylate <=> 1-(5'-Phosphoribosyl)-5-amino-4-(N-succinocarboxamide)-imidazole. ATP + 1-(5-Phospho-D-ribosyl)-5-amino-4-imidazolecarboxylate + L-Aspartate <=> ADP + Orthophosphate + 1-(5'-Phosphoribosyl)-5-amino-4-(N-succinocarboxamide)-imidazole (R04591, EC 6.3.2.6). Catalysed by phosphoribosylaminoimidazole-succinocarboxamide synthase: LILAB_18175.
Step 9: 1-(5'-Phosphoribosyl)-5-amino-4-(N-succinocarboxamide)-imidazole <=> 1-(5'-Phosphoribosyl)-5-amino-4-imidazolecarboxamide. 1-(5'-Phosphoribosyl)-5-amino-4-(N-succinocarboxamide)-imidazole <=> Fumarate + 1-(5'-Phosphoribosyl)-5-amino-4-imidazolecarboxamide (R04559, EC 4.3.2.2). Catalysed by adenylosuccinate lyase: LILAB_18170.
Step 10: 1-(5'-Phosphoribosyl)-5-amino-4-imidazolecarboxamide => 1-(5'-Phosphoribosyl)-5-formamido-4-imidazolecarboxamide. 10-Formyltetrahydrofolate + 1-(5'-Phosphoribosyl)-5-amino-4-imidazolecarboxamide <=> Tetrahydrofolate + 1-(5'-Phosphoribosyl)-5-formamido-4-imidazolecarboxamide (R04560, EC 2.1.2.3). Catalysed by phosphoribosylaminoimidazolecarboxamide formyltransferase / IMP cyclohydrolase: purH (LILAB_22325).
Step 11: 1-(5'-Phosphoribosyl)-5-formamido-4-imidazolecarboxamide <=> IMP. IMP + H2O <=> 1-(5'-Phosphoribosyl)-5-formamido-4-imidazolecarboxamide (R01127, EC 3.5.4.10). Catalysed by phosphoribosylaminoimidazolecarboxamide formyltransferase / IMP cyclohydrolase: purH.

Guanine ribonucleotide biosynthesis, IMP => GDP,GTP (module M00050, complete in this genome):
Step 1: IMP => Xanthosine 5'-phosphate. IMP + NAD+ + H2O <=> Xanthosine 5'-phosphate + NADH + H+ (R01130, EC 1.1.1.205). Catalysed by IMP dehydrogenase: LILAB_27055.
Step 2: Xanthosine 5'-phosphate => GMP. ATP + Xanthosine 5'-phosphate + Ammonia <=> AMP + Diphosphate + GMP (R01230, EC 6.3.5.2). Catalysed by GMP synthase (glutamine-hydrolysing): LILAB_35635, guaA (LILAB_27045), LILAB_27315. Alternatively: ATP + Xanthosine 5'-phosphate + L-Glutamine + H2O <=> AMP + Diphosphate + GMP + L-Glutamate (R01231, EC 6.3.5.2). Catalysed by GMP synthase (glutamine-hydrolysing): LILAB_35635, guaA, LILAB_27315.
Step 3: GMP <=> GDP. ATP + GMP <=> ADP + GDP (R00332, EC 2.7.4.8). Catalysed by guanylate kinase: gmk (LILAB_31460).
Step 4: GDP <=> GTP. ATP + GDP <=> ADP + GTP (R00330, EC 2.7.4.6). Catalysed by nucleoside-diphosphate kinase: ndk (LILAB_25700).

Adenine ribonucleotide biosynthesis, IMP => ADP,ATP (module M00049, complete in this genome):
Step 1: IMP => N6-(1,2-Dicarboxyethyl)-AMP. GTP + IMP + L-Aspartate <=> GDP + Orthophosphate + N6-(1,2-Dicarboxyethyl)-AMP (R01135, EC 6.3.4.4). Catalysed by adenylosuccinate synthase: LILAB_20770.
Step 2: N6-(1,2-Dicarboxyethyl)-AMP => AMP. N6-(1,2-Dicarboxyethyl)-AMP <=> Fumarate + AMP (R01083, EC 4.3.2.2). Catalysed by adenylosuccinate lyase: LILAB_18170.
Step 3: AMP <=> ADP. ATP + AMP <=> 2 ADP (R00127, EC 2.7.4.3). Catalysed by adenylate kinase: LILAB_24385.
Step 4: ADP <=> ATP. ATP + NDP <=> ADP + Nucleoside triphosphate (R00331, EC 2.7.4.6). Catalysed by nucleoside-diphosphate kinase: ndk.

Deoxyribonucleotide biosynthesis, ADP/GDP/CDP/UDP => dATP/dGTP/dCTP/dUTP (module M00053, complete in this genome):
Step 1: ADP => dADP. dADP + Thioredoxin disulfide + H2O <=> Thioredoxin + ADP (R02017, EC 1.17.4.1). Catalysed by ribonucleoside-diphosphate reductase alpha chain: LILAB_33165, LILAB_22395; ribonucleoside-diphosphate reductase beta chain: LILAB_33170.
Step 2: dADP <=> dATP. ATP + dADP <=> ADP + dATP (R01137, EC 2.7.4.6). Catalysed by nucleoside-diphosphate kinase: ndk.
Step 3: New starting compound: GDP => dGDP. dGDP + Thioredoxin disulfide + H2O <=> GDP + Thioredoxin (R02019, EC 1.17.4.1). Catalysed by ribonucleoside-diphosphate reductase alpha chain: LILAB_33165, LILAB_22395; ribonucleoside-diphosphate reductase beta chain: LILAB_33170.
Step 4: dGDP <=> dGTP. ATP + dGDP <=> ADP + dGTP (R01857, EC 2.7.4.6). Catalysed by nucleoside-diphosphate kinase: ndk.
Step 5: New starting compound: CDP => dCDP. dCDP + Thioredoxin disulfide + H2O <=> Thioredoxin + CDP (R02024, EC 1.17.4.1). Catalysed by ribonucleoside-diphosphate reductase alpha chain: LILAB_33165, LILAB_22395; ribonucleoside-diphosphate reductase beta chain: LILAB_33170.
Step 6: dCDP => dCTP. ATP + dCDP <=> ADP + dCTP (R02326, EC 2.7.4.6). Catalysed by nucleoside-diphosphate kinase: ndk.
Step 7: New starting compound: UDP => dUDP. dUDP + Thioredoxin disulfide + H2O <=> Thioredoxin + UDP (R02018, EC 1.17.4.1). Catalysed by ribonucleoside-diphosphate reductase alpha chain: LILAB_33165, LILAB_22395; ribonucleoside-diphosphate reductase beta chain: LILAB_33170.
Step 8: dUDP => dUTP. ATP + dUDP <=> ADP + dUTP (R02331, EC 2.7.4.6). Catalysed by nucleoside-diphosphate kinase: ndk.

Purine degradation, xanthine => urea (module M00546, partly present):
Step 1: Xanthine => Urate. Xanthine + NAD+ + H2O <=> Urate + NADH + H+ (R02103, EC 1.17.1.4). Catalysed by xanthine dehydrogenase large subunit: LILAB_23480.
Step 2: Urate => 5-Hydroxyisourate. Urate + NADH + H+ + Oxygen <=> 5-Hydroxyisourate + NAD+ + H2O (R09514, EC 1.14.13.113). Catalysed by FAD-dependent urate hydroxylase: LILAB_16815.
Step 3: 5-Hydroxyisourate => 5-Hydroxy-2-oxo-4-ureido-2,5-dihydro-1H-imidazole-5-carboxylate. 5-Hydroxyisourate + H2O <=> 5-Hydroxy-2-oxo-4-ureido-2,5-dihydro-1H-imidazole-5-carboxylate (R06601, EC 3.5.2.17). Catalysed by 5-hydroxyisourate hydrolase: LILAB_16835.
Step 4: 5-Hydroxy-2-oxo-4-ureido-2,5-dihydro-1H-imidazole-5-carboxylate => (S)-Allantoin. 5-Hydroxy-2-oxo-4-ureido-2,5-dihydro-1H-imidazole-5-carboxylate <=> (S)-Allantoin + CO2 (R06604, EC 4.1.1.97). Catalysed by 2-oxo-4-hydroxy-4-carboxy-5-ureidoimidazoline decarboxylase: LILAB_16830.
Step 5: (S)-Allantoin <=> Allantoate. (S)-Allantoin + H2O <=> Allantoate (R02425, EC 3.5.2.5). Catalysed by allantoinase: LILAB_16820.
Step 6: Allantoate <=> Urea. Allantoate + H2O <=> (S)-Ureidoglycolate + Urea (R02422, EC 3.5.3.4). Catalysed by allantoicase: LILAB_16825.

Adenine ribonucleotide degradation, AMP => Urate (module M00958, partly present):
Step 1: AMP => IMP. Reaction R00181. No gene is listed for this step.
Step 2: IMP => Inosine. IMP + H2O <=> Inosine + Orthophosphate (R01126, EC 3.1.3.5). Catalysed by 5'-nucleotidase: LILAB_34455, LILAB_34635; 5'/3'-nucleotidase: surE (LILAB_30385); 5'-nucleotidase / UDP-sugar diphosphatase: LILAB_20040, LILAB_29945, LILAB_20985.
Step 3: From the substrate of step 1: AMP => Adenosine. AMP + H2O <=> Adenosine + Orthophosphate (R00183, EC 3.1.3.5). Catalysed by 5'-nucleotidase: LILAB_34455, LILAB_34635; 5'/3'-nucleotidase: surE; 5'-nucleotidase / UDP-sugar diphosphatase: LILAB_20040, LILAB_29945, LILAB_20985.
Step 4: Adenosine => Inosine. Adenosine + H2O <=> Inosine + Ammonia (R01560, EC 3.5.4.4). Catalysed by adenosine deaminase: LILAB_01185, LILAB_22895; purine-nucleoside/S-methyl-5'-thioadenosine phosphorylase / adenosine deaminase: LILAB_22735.
Step 5: Inosine <=> Hypoxanthine. Inosine + Orthophosphate <=> Hypoxanthine + alpha-D-Ribose 1-phosphate (R01863, EC 2.4.2.1). Catalysed by purine-nucleoside phosphorylase: LILAB_19225; purine-nucleoside/S-methyl-5'-thioadenosine phosphorylase / adenosine deaminase: LILAB_22735.
Step 6: Hypoxanthine => Xanthine. Hypoxanthine + NAD+ + H2O <=> Xanthine + NADH + H+ (R01768, EC 1.17.1.4). Catalysed by xanthine dehydrogenase large subunit: LILAB_23480.
Step 7: Xanthine => Urate. Reaction R02103 (LILAB_23480), as in step 1 of module M00546.

Guanine ribonucleotide degradation, GMP => Urate (module M00959, partly present):
Step 1: GMP => Guanosine. GMP + H2O <=> Guanosine + Orthophosphate (R01227, EC 3.1.3.5). Catalysed by 5'-nucleotidase: LILAB_34455, LILAB_34635; 5'/3'-nucleotidase: surE; 5'-nucleotidase / UDP-sugar diphosphatase: LILAB_20040, LILAB_29945, LILAB_20985.
Step 2: Guanosine <=> Guanine. Guanosine + Orthophosphate <=> Guanine + alpha-D-Ribose 1-phosphate (R02147, EC 2.4.2.1). Catalysed by purine-nucleoside phosphorylase: LILAB_19225; purine-nucleoside/S-methyl-5'-thioadenosine phosphorylase / adenosine deaminase: LILAB_22735.
Step 3: Guanine => Xanthine. Reaction R01676. No gene is listed for this step.
Step 4: Xanthine => Urate. Reaction R02103 (LILAB_23480), as in step 1 of module M00546.

Further reactions:
* D-Ribose 5-phosphate => 5-Phospho-alpha-D-ribose 1-diphosphate. ATP + D-Ribose 5-phosphate <=> AMP + 5-Phospho-alpha-D-ribose 1-diphosphate (R01049, EC 2.7.6.1). Catalysed by ribose-phosphate pyrophosphokinase: LILAB_10620, LILAB_33330.
* 1-(5'-Phosphoribosyl)-5-amino-4-imidazolecarboxamide <=> 5-Amino-4-imidazolecarboxyamide. 1-(5'-Phosphoribosyl)-5-amino-4-imidazolecarboxamide + Diphosphate <=> 5-Amino-4-imidazolecarboxyamide + 5-Phospho-alpha-D-ribose 1-diphosphate (R04378, EC 2.4.2.7). Catalysed by adenine phosphoribosyltransferase: LILAB_34590.
* Hypoxanthine => IMP. IMP + Diphosphate <=> Hypoxanthine + 5-Phospho-alpha-D-ribose 1-diphosphate (R01132, EC 2.4.2.8). Catalysed by hypoxanthine phosphoribosyltransferase: LILAB_33305.
* Adenine <=> Deoxyadenosine. Deoxyadenosine + Orthophosphate <=> Adenine + 2-Deoxy-D-ribose 1-phosphate (R02557, EC 2.4.2.1). Catalysed by purine-nucleoside phosphorylase: LILAB_19225.
* Deoxyadenosine => dAMP. ATP + Deoxyadenosine <=> ADP + dAMP (R02089, EC 2.7.1.76). Catalysed by deoxyadenosine/deoxycytidine kinase: LILAB_20635, LILAB_24440.
* dAMP <=> dADP. ATP + dAMP <=> ADP + dADP (R01547, EC 2.7.4.3). Catalysed by adenylate kinase: LILAB_24385.
* dAMP <=> Deoxyadenosine. dAMP + H2O <=> Deoxyadenosine + Orthophosphate (R02088, EC 3.1.3.5). Catalysed by 5'-nucleotidase: LILAB_34455, LILAB_34635; 5'/3'-nucleotidase: surE; 5'-nucleotidase / UDP-sugar diphosphatase: LILAB_20040, LILAB_29945, LILAB_20985.
* Deoxyadenosine => Deoxyinosine. Deoxyadenosine + H2O <=> Deoxyinosine + Ammonia (R02556, EC 3.5.4.4). Catalysed by adenosine deaminase: LILAB_01185, LILAB_22895.
* Deoxyinosine <=> Hypoxanthine. Deoxyinosine + Orthophosphate <=> Hypoxanthine + 2-Deoxy-D-ribose 1-phosphate (R02748, EC 2.4.2.1). Catalysed by purine-nucleoside phosphorylase: LILAB_19225.
* AMP <=> Adenine. AMP + Diphosphate <=> Adenine + 5-Phospho-alpha-D-ribose 1-diphosphate (R00190, EC 2.4.2.7). Catalysed by adenine phosphoribosyltransferase: LILAB_34590.
* Adenosine <=> Adenine. Adenosine + Orthophosphate <=> Adenine + alpha-D-Ribose 1-phosphate (R01561, EC 2.4.2.1). Catalysed by purine-nucleoside phosphorylase: LILAB_19225; purine-nucleoside/S-methyl-5'-thioadenosine phosphorylase / adenosine deaminase: LILAB_22735.
* Xanthine => Xanthosine 5'-phosphate. Xanthosine 5'-phosphate + Diphosphate <=> Xanthine + 5-Phospho-alpha-D-ribose 1-diphosphate (R02142, EC 2.4.2.8). Catalysed by hypoxanthine phosphoribosyltransferase: LILAB_33305.
* Xanthosine 5'-phosphate => Xanthosine. Xanthosine 5'-phosphate + H2O <=> Xanthosine + Orthophosphate (R02719, EC 3.1.3.5). Catalysed by 5'-nucleotidase: LILAB_34455, LILAB_34635; 5'/3'-nucleotidase: surE; 5'-nucleotidase / UDP-sugar diphosphatase: LILAB_20040, LILAB_29945, LILAB_20985.
* Xanthosine <=> Xanthine. Xanthosine + Orthophosphate <=> Xanthine + alpha-D-Ribose 1-phosphate (R02297, EC 2.4.2.1). Catalysed by purine-nucleoside phosphorylase: LILAB_19225.
* (S)-Ureidoglycolate <=> Urea + Glyoxylate. (S)-Ureidoglycolate <=> Glyoxylate + Urea (R00776, EC 4.3.2.3). Catalysed by ureidoglycolate lyase: LILAB_35830.
* Urea => HCO3- + Ammonia. Urea + 2 H2O <=> HCO3- + 2 Ammonia (R13420, EC 3.5.1.5). Catalysed by urease subunit alpha: ureC (LILAB_04630); urease subunit gamma/beta: LILAB_04625.
* ATP => AMP. ATP + H2O <=> AMP + Diphosphate (R00087, EC 3.6.1.9). Catalysed by nucleoside triphosphate diphosphatase: LILAB_31655.
* ATP => 3',5'-Cyclic AMP. ATP <=> 3',5'-Cyclic AMP + Diphosphate (R00089, EC 4.6.1.1). Catalysed by adenylate cyclase: LILAB_13180, LILAB_02940, LILAB_09385, LILAB_09435, LILAB_32550, LILAB_27880, LILAB_21325, LILAB_05620, LILAB_13660, LILAB_02360, LILAB_04360, LILAB_29085, LILAB_29430, LILAB_30715.
* 3',5'-Cyclic AMP => AMP. 3',5'-Cyclic AMP + H2O <=> AMP (R00191, EC 3.1.4.53). Catalysed by 3',5'-cyclic-AMP phosphodiesterase: LILAB_05275, LILAB_07325, LILAB_33620.
* Guanine => GMP. GMP + Diphosphate <=> Guanine + 5-Phospho-alpha-D-ribose 1-diphosphate (R01229, EC 2.4.2.8). Catalysed by hypoxanthine phosphoribosyltransferase: LILAB_33305.
* dGTP => dGMP. dGTP + H2O <=> dGMP + Diphosphate (R01855, EC 3.6.1.-). Catalysed by XTP/dITP diphosphohydrolase: LILAB_17820.
* dGMP <=> Deoxyguanosine. dGMP + H2O <=> Deoxyguanosine + Orthophosphate (R01968, EC 3.1.3.5). Catalysed by 5'-nucleotidase: LILAB_34455, LILAB_34635; 5'/3'-nucleotidase: surE; 5'-nucleotidase / UDP-sugar diphosphatase: LILAB_20040, LILAB_29945, LILAB_20985.
* dGMP <=> dGDP. ATP + dGMP <=> ADP + dGDP (R02090, EC 2.7.4.8). Catalysed by guanylate kinase: gmk.
* N6-Succino-2-amino-2'-deoxyadenylate => dZMP. N6-Succino-2-amino-2'-deoxyadenylate <=> dZMP + Fumarate (R12851, EC 4.3.2.2). Catalysed by adenylosuccinate lyase: LILAB_18170.
* dZMP => dZDP. dZMP + ATP <=> dZDP + ADP (R12852, EC 2.7.4.8). Catalysed by guanylate kinase: gmk.
* dZDP => dZTP. dZDP + ATP <=> dZTP + ADP (R12853, EC 2.7.4.6). Catalysed by nucleoside-diphosphate kinase: ndk.
* Deoxyguanosine <=> Guanine. Deoxyguanosine + Orthophosphate <=> Guanine + 2-Deoxy-D-ribose 1-phosphate (R01969, EC 2.4.2.1). Catalysed by purine-nucleoside phosphorylase: LILAB_19225.
* dGTP => Deoxyguanosine. dGTP + H2O <=> Deoxyguanosine + Triphosphate (R01856, EC 3.1.5.1). Catalysed by dGTPase: LILAB_33815.
* GTP => GMP. GTP + H2O <=> GMP + Diphosphate (R00426, EC 3.6.1.9). Catalysed by nucleoside triphosphate diphosphatase: LILAB_31655.
* GTP => Guanosine 3'-diphosphate 5'-triphosphate. ATP + GTP <=> AMP + Guanosine 3'-diphosphate 5'-triphosphate (R00429, EC 2.7.6.5). Catalysed by GTP diphosphokinase / guanosine-3',5'-bis(diphosphate) 3'-diphosphatase: LILAB_23800; GTP pyrophosphokinase: LILAB_02590.
* Guanosine 3'-diphosphate 5'-triphosphate <=> Guanosine 3',5'-bis(diphosphate). Guanosine 3'-diphosphate 5'-triphosphate + H2O <=> Guanosine 3',5'-bis(diphosphate) + Orthophosphate (R03409, EC 3.6.1.11, 3.6.1.40). Catalysed by exopolyphosphatase / guanosine-5'-triphosphate,3'-diphosphate pyrophosphatase: LILAB_14840, LILAB_36285.
* Guanosine 3',5'-bis(diphosphate) <=> GDP. Guanosine 3',5'-bis(diphosphate) + H2O <=> GDP + Diphosphate (R00336, EC 3.1.7.2). Catalysed by GTP diphosphokinase / guanosine-3',5'-bis(diphosphate) 3'-diphosphatase: LILAB_23800.
* GTP => 3',5'-Cyclic GMP. GTP <=> 3',5'-Cyclic GMP + Diphosphate (R00434, EC 4.6.1.1). Catalysed by adenylate cyclase: LILAB_13180, LILAB_02940, LILAB_09385, LILAB_09435, LILAB_32550, LILAB_27880, LILAB_21325, LILAB_05620, LILAB_13660, LILAB_02360, LILAB_04360, LILAB_29085, LILAB_29430, LILAB_30715.
* IDP <=> ITP. ATP + IDP <=> ADP + ITP (R00722, EC 2.7.4.6). Catalysed by nucleoside-diphosphate kinase: ndk.
* ITP => IMP. ITP + H2O <=> IMP + Diphosphate (R00720, EC 3.6.1.66). Catalysed by XTP/dITP diphosphohydrolase: LILAB_17820; nucleoside triphosphate diphosphatase: LILAB_31655.
* ADP-ribose => D-Ribose 5-phosphate. ADP-ribose + H2O <=> AMP + D-Ribose 5-phosphate (R01054, EC 3.6.1.13, 3.6.1.-). Catalysed by ADP-ribose diphosphatase: LILAB_20990, LILAB_17600.
* alpha-D-Ribose 1-phosphate <=> D-Ribose 5-phosphate (R01057, EC 5.4.2.2). Catalysed by phosphoglucomutase: LILAB_32410; phosphomannomutase / phosphoglucomutase: LILAB_14025.
* XTP => Xanthosine 5'-phosphate. XTP + H2O <=> Xanthosine 5'-phosphate + Diphosphate (R02720, EC 3.6.1.66). Catalysed by XTP/dITP diphosphohydrolase: LILAB_17820.
* dIDP <=> dITP. ATP + dIDP <=> ADP + dITP (R03530, EC 2.7.4.6). Catalysed by nucleoside-diphosphate kinase: ndk.
* dITP => 2'-Deoxyinosine 5'-phosphate. dITP + H2O <=> 2'-Deoxyinosine 5'-phosphate + Diphosphate (R03531, EC 3.6.1.66). Catalysed by XTP/dITP diphosphohydrolase: LILAB_17820.
* 2',3'-Cyclic AMP => 3'-AMP. 2',3'-Cyclic AMP + H2O <=> 3'-AMP (R03537, EC 3.1.4.16). Catalysed by 2',3'-cyclic-nucleotide 2'-phosphodiesterase: LILAB_22615.
* 3'-AMP => Adenosine. 3'-AMP + H2O <=> Adenosine + Orthophosphate (R01562, EC 3.1.3.6). Catalysed by 5'/3'-nucleotidase: surE.
* 2',3'-Cyclic GMP => Guanosine 3'-phosphate. 2',3'-Cyclic GMP + H2O <=> Guanosine 3'-phosphate (R05135, EC 3.1.4.16). Catalysed by 2',3'-cyclic-nucleotide 2'-phosphodiesterase: LILAB_22615.
* Guanosine 3'-phosphate => Guanosine. Guanosine 3'-phosphate + H2O <=> Guanosine + Orthophosphate (R02148, EC 3.1.3.6). Catalysed by 5'/3'-nucleotidase: surE.
* Sulfate => Adenylyl sulfate. ATP + Sulfate <=> Diphosphate + Adenylyl sulfate (R00529, EC 2.7.7.4). Catalysed by sulfate adenylyltransferase subunit 1: LILAB_19380; sulfate adenylyltransferase subunit 2: LILAB_19385.
* Adenylyl sulfate => 3'-Phosphoadenylyl sulfate. ATP + Adenylyl sulfate <=> ADP + 3'-Phosphoadenylyl sulfate (R00509, EC 2.7.1.25). Catalysed by adenylylsulfate kinase: LILAB_28490, LILAB_25180.

Modules complete in this genome:
* De novo purine biosynthesis, PRPP + glutamine => IMP (M00048)
* Adenine ribonucleotide biosynthesis, IMP => ADP,ATP (M00049)
* Guanine ribonucleotide biosynthesis, IMP => GDP,GTP (M00050)
* Deoxyribonucleotide biosynthesis, ADP/GDP/CDP/UDP => dATP/dGTP/dCTP/dUTP (M00053)
* PRPP biosynthesis, ribose-5P => PRPP (M00005)
